MapMan bin: Protein modification > acetylation > protein deacetylase
Species: Chenopodium quinoa
Database: MapMan bin assignment (MapMan store resource 546)
Identifier: 18.2.7
Parent bin: Protein modification > acetylation

Genes assigned to this bin (2):
- aur62012779-ra
- aur62021877-ra
